Organism: Pelovirga terrestris. Proteins placed by automatic annotation (unreviewed entries).

Sub-pathway: L-histidine from 5-phospho-alpha-D-ribose 1-diphosphate
Step 1 of 9: ATP phosphoribosyltransferase (EC 2.4.2.17). Genes: hisG (ICT70_08255, A0A8J6QN94)
  1-(5-phospho-beta-D-ribosyl)-ATP + diphosphate = 5-phospho-alpha-D-ribose 1-diphosphate + ATP [RHEA:18473]
Step 2 of 9: phosphoribosyl-ATP diphosphatase (EC 3.6.1.31). Genes: hisE (ICT70_08220, A0A8J6UR62)
  1-(5-phospho-beta-D-ribosyl)-ATP + H2O = 1-(5-phospho-beta-D-ribosyl)-5'-AMP + diphosphate + H(+) [RHEA:22828]
Step 3 of 9: phosphoribosyl-AMP cyclohydrolase (EC 3.5.4.19); phosphoribosyl-ATP diphosphatase (EC 3.6.1.31). Genes: ICT70_05415 (A0A8J6QQZ5)
  1-(5-phospho-beta-D-ribosyl)-5'-AMP + H2O = 1-(5-phospho-beta-D-ribosyl)-5-[(5-phospho-beta-D-ribosylamino)methylideneamino]imidazole-4-carboxamide [RHEA:20049]
  1-(5-phospho-beta-D-ribosyl)-ATP + H2O = 1-(5-phospho-beta-D-ribosyl)-5'-AMP + diphosphate + H(+) [RHEA:22828]
Step 4 of 9: 1-(5-phosphoribosyl)-5-[(5-phosphoribosylamino)methylideneamino]imidazole-4-carboxamide isomerase (EC 5.3.1.16). Genes: hisA (ICT70_08235, A0A8J6QXB3)
  1-(5-phospho-beta-D-ribosyl)-5-[(5-phospho-beta-D-ribosylamino)methylideneamino]imidazole-4-carboxamide = 5-[(5-phospho-1-deoxy-D-ribulos-1-ylimino)methylamino]-1-(5-phospho-beta-D-ribosyl)imidazole-4-carboxamide [RHEA:15469]
Step 5 of 9: imidazole glycerol-phosphate synthase (EC 4.3.2.10). Genes: hisF (ICT70_08225, A0A8J6UL58), hisF (ICT70_07215, A0A8J6UR29)
  5-[(5-phospho-1-deoxy-D-ribulos-1-ylimino)methylamino]-1-(5-phospho-beta-D-ribosyl)imidazole-4-carboxamide + L-glutamine = D-erythro-1-(imidazol-4-yl)glycerol 3-phosphate + 5-amino-1-(5-phospho-beta-D-ribosyl)imidazole-4-carboxamide + L-glutamate + H(+) [RHEA:24793]
Step 5 of 9: imidazole glycerol-phosphate synthase (EC 4.3.2.10); glutaminase (EC 3.5.1.2). Genes: hisH (ICT70_08240, A0A8J6QLM1)
  5-[(5-phospho-1-deoxy-D-ribulos-1-ylimino)methylamino]-1-(5-phospho-beta-D-ribosyl)imidazole-4-carboxamide + L-glutamine = D-erythro-1-(imidazol-4-yl)glycerol 3-phosphate + 5-amino-1-(5-phospho-beta-D-ribosyl)imidazole-4-carboxamide + L-glutamate + H(+) [RHEA:24793]
  L-glutamine + H2O = L-glutamate + NH4(+) [RHEA:15889]
Step 6 of 9: imidazoleglycerol-phosphate dehydratase (EC 4.2.1.19). Genes: hisB (ICT70_08245, A0A8J6QUR8)
  D-erythro-1-(imidazol-4-yl)glycerol 3-phosphate = 3-(imidazol-4-yl)-2-oxopropyl phosphate + H2O [RHEA:11040]
Step 7 of 9: histidinol-phosphate transaminase (EC 2.6.1.9). Genes: hisC (ICT70_05310, A0A8J6QMH9)
  L-histidinol phosphate + 2-oxoglutarate = 3-(imidazol-4-yl)-2-oxopropyl phosphate + L-glutamate [RHEA:23744]
Step 9 of 9: histidinol dehydrogenase (EC 1.1.1.23). Genes: hisD (ICT70_08250, A0A8J6QXD9)
  L-histidinol + 2 NAD(+) + H2O = L-histidine + 2 NADH + 3 H(+) [RHEA:20641]

Not placed at a step:
Other members. Genes: hisZ (ICT70_08050, A0A8J6UR56)

Pathway: L-histidine biosynthesis (amino-acid biosynthesis) in Pelovirga terrestris.
